Cholinergic synapse - Mustela putorius furo (domestic ferret)
KEGG pathway mpuf04725
Organism: Mustela putorius furo (domestic ferret) (Eukaryotes > Animals > Mammals > Carnivora)
Genes are placed on KEGG's reference pathway by orthology. The organism may not use every step.
Class: Organismal Systems > Nervous system

[Interactions and regulation (reference wiring, genes placed by orthology)]
  Calcium cation activates PRKCA/PRKCB/PRKCG.
  Acetylcholine activates CHRM2, CHRM4, CHRNA7, CHRM1/CHRM3/CHRM5, CHRM5, CHRM3, CHRM1 and CHRNA7 group (CHRNA7, CHRNA4, CHRNB2, CHRNA3, CHRNB4, CHRNA6).
  CHRM2 activates GNAI1 group (GNAI1, GNAI2, GNAI3, GNAO1, GNB1, GNB2, GNB3, GNB4, GNB5, GNG4, GNG5, GNG7, GNG11, GNG13, GNGT1).
  GNAI1 group inhibits CACNA1A/CACNA1B.
  CHRM4 activates GNAI1 group.
  CHRM1 activates GNAQ/GNA11.
  GNAQ/GNA11 activates PLCB2 group (PLCB2, PLCB1, PLCB4, PLCB3).
  PLCB2 group activates D-myo-Inositol 1,4,5-trisphosphate and Diacylglycerol.
  Diacylglycerol activates PRKCA/PRKCB/PRKCG.
  D-myo-Inositol 1,4,5-trisphosphate activates ITPR1/ITPR2/ITPR3.
  CHRM3 activates GNAQ/GNA11.
  CHRM5 activates GNAQ/GNA11.
  GNAI1 group activates KCNJ3/KCNJ6 and PIK3CG/PIK3R6/PIK3R5.
  GNAI1 group inhibits ADCY1 group (ADCY1, ADCY2, ADCY3, ADCY4, ADCY5, ADCY6, ADCY7, ADCY8, ADCY9).
  PIK3CG/PIK3R6/PIK3R5 indirectly activates HRAS/KRAS/NRAS.
  HRAS/KRAS/NRAS indirectly activates MAP2K1.
  MAP2K1 activates MAPK1/MAPK3 by phosphorylation.
  MAPK1/MAPK3 activates FOS.
  ADCY1 group activates 3',5'-Cyclic AMP.
  3',5'-Cyclic AMP activates PRKACA/PRKACB.
  PRKACA/PRKACB activates Sodium cation/Calcium cation.
  PRKACA/PRKACB activates ADCY1 group.
  PRKACA/PRKACB indirectly activates MAPK1/MAPK3.
  Sodium cation/Calcium cation activates CAMK2D group (CAMK2D, CAMK2G, CAMK2A, CAMK2B, CAMK4) and FYN.
  FYN activates PIK3CD group (PIK3CD, PIK3CB, PIK3CA, PIK3R2, PIK3R3, PIK3R1).
  PIK3CD group activates AKT1/AKT3/AKT2 by phosphorylation.
  AKT1/AKT3/AKT2 activates BCL2.
  CAMK2D group indirectly activates MAPK1/MAPK3.
  MAPK1/MAPK3 indirectly activates CREB1 group (CREB1, ATF4, CREB3L3, CREB3, CREB3L4, CREB3L1, CREB3L2, CREB5, 101694124 [ATF4]).
  CHRNA7 group activates JAK2.
  JAK2 activates PIK3CD group.

[Genes]
  CHAT (101678414): choline O-acetyltransferase [K00623; EC 2.3.1.6]
  PIK3CD (101676567): phosphatidylinositol 4,5-bisphosphate 3-kinase catalytic subunit delta isoform isoform X1 [K00922; EC 2.7.1.153]
  PIK3CB (101681650): phosphatidylinositol 4,5-bisphosphate 3-kinase catalytic subunit beta isoform isoform X1 [K00922; EC 2.7.1.153]
  PIK3CA (101684443): phosphatidylinositol 4,5-bisphosphate 3-kinase catalytic subunit alpha isoform [K00922; EC 2.7.1.153]
  ACHE (101683197): acetylcholinesterase isoform X1 [K01049; EC 3.1.1.7]
  BCL2 (101681308): apoptosis regulator Bcl-2 [K02161]
  PIK3R2 (101680399): phosphatidylinositol 3-kinase regulatory subunit beta [K02649]
  PIK3R3 (101683594): phosphoinositide-3-kinase regulatory subunit alpha/beta/delta [K02649]
  PIK3R1 (101683710): phosphatidylinositol 3-kinase regulatory subunit alpha isoform X1 [K02649]
  PRKCA (101679339): protein kinase C alpha type isoform X1 [K02677; EC 2.7.11.13]
  HRAS (101681355): GTPase HRas isoform X1 [K02833]
  CHRM1 (101681312): muscarinic acetylcholine receptor M1 [K04129]
  CHRM2 (101689541): muscarinic acetylcholine receptor M2 isoform X2 [K04130]
  CHRM3 (101670723): muscarinic acetylcholine receptor M3 [K04131]
  CHRM4 (101682926): muscarinic acetylcholine receptor M4 [K04132]
  CHRM5 (101679448): muscarinic acetylcholine receptor M5 [K04133]
  CACNA1A (101674676): voltage-dependent P/Q-type calcium channel subunit alpha-1A [K04344]
  PRKACA (101681986): cAMP-dependent protein kinase catalytic subunit alpha isoform X1 [K04345; EC 2.7.11.11]
  PRKACB (101692436): cAMP-dependent protein kinase catalytic subunit beta isoform X1 [K04345; EC 2.7.11.11]
  MAP2K1 (101680975): dual specificity mitogen-activated protein kinase kinase 1 isoform X1 [K04368; EC 2.7.12.2]
  MAPK1 (101671073): mitogen-activated protein kinase 1 [K04371; EC 2.7.11.24]
  MAPK3 (101679748): mitogen-activated protein kinase 3 [K04371; EC 2.7.11.24]
  ATF4 (101680524): cyclic AMP-dependent transcription factor ATF-4 [K04374]
  101694124: cyclic AMP-dependent transcription factor ATF-4 [K04374]
  FOS (101685236): proto-oncogene c-Fos [K04379]
  JAK2 (101671881): tyrosine-protein kinase JAK2 [K04447; EC 2.7.10.2]
  AKT1 (101676895): RAC-alpha serine/threonine-protein kinase [K04456; EC 2.7.11.1]
  AKT3 (101679776): RAC-gamma serine/threonine-protein kinase isoform X1 [K04456; EC 2.7.11.1]
  AKT2 (101687324): RAC-beta serine/threonine-protein kinase isoform X1 [K04456; EC 2.7.11.1]
  CAMK2D (101670702): calcium/calmodulin-dependent protein kinase type II subunit delta isoform X1 [K04515; EC 2.7.11.17]
  CAMK2G (101681123): calcium/calmodulin-dependent protein kinase type II subunit gamma isoform X1 [K04515; EC 2.7.11.17]
  CAMK2A (101682911): calcium/calmodulin-dependent protein kinase type II subunit alpha isoform X1 [K04515; EC 2.7.11.17]
  CAMK2B (101684734): calcium/calmodulin-dependent protein kinase type II subunit beta isoform X2 [K04515; EC 2.7.11.17]
  GNAO1 (101677157): guanine nucleotide-binding protein G(o) subunit alpha isoform X1 [K04534]
  GNB1 (101690759): guanine nucleotide-binding protein G(I)/G(S)/G(T) subunit beta-1 [K04536]
  GNB2 (101678181): guanine nucleotide-binding protein G(I)/G(S)/G(T) subunit beta-2 [K04537]
  GNB4 (101685801): guanine nucleotide-binding protein subunit beta-4 [K04538]
  GNB5 (101680687): guanine nucleotide-binding protein subunit beta-5 [K04539]
  GNG4 (101688079): guanine nucleotide-binding protein G(I)/G(S)/G(O) subunit gamma-4 [K04541]
  GNG5 (101687979): guanine nucleotide-binding protein G(I)/G(S)/G(O) subunit gamma-5 [K04542]
  GNG7 (101677959): guanine nucleotide-binding protein G(I)/G(S)/G(O) subunit gamma-7 isoform X2 [K04543]
  GNG11 (101691468): guanine nucleotide-binding protein G(I)/G(S)/G(O) subunit gamma-11 [K04546]
  GNG13 (101676486): guanine nucleotide-binding protein G(I)/G(S)/G(O) subunit gamma-13 [K04547]
  GNGT1 (101691734): guanine nucleotide-binding protein G(T) subunit gamma-T1 [K04548]
  GNAI1 (101674354): guanine nucleotide-binding protein G(i) subunit alpha-1 isoform X1 [K04630]
  GNAI2 (101687914): guanine nucleotide-binding protein G(i) subunit alpha-2 [K04630]
  GNAI3 (101691741): guanine nucleotide-binding protein G(k) subunit alpha [K04630]
  GNAQ (101674115): guanine nucleotide-binding protein G(q) subunit alpha isoform X1 [K04634]
  GNA11 (101681131): guanine nucleotide-binding protein subunit alpha-11 [K04635]
  CHRNA3 (101691237): nicotinic acetylcholine receptor alpha-3 [K04805]
  CHRNA4 (101690282): nicotinic acetylcholine receptor alpha-4 [K04806]
  CHRNA6 (101689604): nicotinic acetylcholine receptor alpha-6 [K04808]
  CHRNA7 (101681443): neuronal acetylcholine receptor subunit alpha-7 [K04809]
  CHRNB2 (101672344): nicotinic acetylcholine receptor beta-2 [K04813]
  CHRNB4 (101687345): nicotinic acetylcholine receptor beta-4 [K04815]
  CACNA1B (101673094): voltage-dependent N-type calcium channel subunit alpha-1B isoform X2 [K04849]
  CACNA1C (101679746): voltage-dependent L-type calcium channel subunit alpha-1C isoform X10 [K04850]
  CACNA1D (101669870): voltage-dependent L-type calcium channel subunit alpha-1D isoform X1 [K04851]
  CACNA1F (101689134): voltage-dependent L-type calcium channel subunit alpha-1F isoform X1 [K04853]
  CACNA1S (101688476): voltage-dependent L-type calcium channel subunit alpha-1S isoform X1 [K04857]
  KCNQ1 (101679286): potassium voltage-gated channel KQT-like subfamily member 1 [K04926]
  KCNQ2 (101690576): potassium voltage-gated channel KQT-like subfamily member 2 [K04927]
  KCNQ3 (101673338): potassium voltage-gated channel KQT-like subfamily member 3 [K04928]
  KCNQ4 (101691721): potassium voltage-gated channel KQT-like subfamily member 4 [K04929]
  KCNQ5 (101689962): potassium voltage-gated channel KQT-like subfamily member 5 [K04930]
  ITPR1 (101677799): inositol 1,4,5-trisphosphate receptor type 1 isoform X1 [K04958]
  ITPR2 (101684131): inositol 1,4,5-trisphosphate receptor type 2 [K04959]
  ITPR3 (101688102): inositol 1,4,5-trisphosphate receptor type 3 [K04960]
  KCNJ2 (101692883): potassium inwardly-rectifying channel subfamily J member 2 [K04996]
  KCNJ3 (101679821): G protein-activated inward rectifier potassium channel 1 isoform X1 [K04997]
  KCNJ6 (101686119): G protein-activated inward rectifier potassium channel 2 isoform X1 [K05000]
  KCNJ12 (101678150): potassium inwardly-rectifying channel subfamily J member 12/18 [K05005]
  KCNJ14 (101677540): potassium inwardly-rectifying channel subfamily J member 14 [K05007]
  FYN (101676005): tyrosine-protein kinase Fyn isoform X1 [K05703; EC 2.7.10.2]
  PLCB2 (101673753): 1-phosphatidylinositol 4,5-bisphosphate phosphodiesterase beta-2 isoform X1 [K05858; EC 3.1.4.11]
  PLCB1 (101678347): 1-phosphatidylinositol 4,5-bisphosphate phosphodiesterase beta-1 isoform X2 [K05858; EC 3.1.4.11]
  PLCB4 (101679345): 1-phosphatidylinositol 4,5-bisphosphate phosphodiesterase beta-4 isoform X1 [K05858; EC 3.1.4.11]
  PLCB3 (101687768): 1-phosphatidylinositol 4,5-bisphosphate phosphodiesterase beta-3 [K05858; EC 3.1.4.11]
  CAMK4 (101677801): calcium/calmodulin-dependent protein kinase type IV [K05869; EC 2.7.11.17]
  CREB1 (101677618): cyclic AMP-responsive element-binding protein 1 isoform X1 [K05870]
  GNB3 (101682835): guanine nucleotide-binding protein G(I)/G(S)/G(T) subunit beta-3 [K07825]
  KRAS (101681333): GTPase KRas isoform X3 [K07827]
  NRAS (101683038): GTPase NRas [K07828]
  ADCY1 (101676834): adenylate cyclase type 1 isoform X1 [K08041; EC 4.6.1.1]
  ADCY2 (101674868): LOW QUALITY PROTEIN: adenylate cyclase type 2 [K08042; EC 4.6.1.1]
  ADCY3 (101671296): adenylate cyclase type 3 isoform X1 [K08043; EC 4.6.1.1]
  ADCY4 (101676211): adenylate cyclase type 4 isoform X1 [K08044; EC 4.6.1.1]
  ADCY5 (101673819): adenylate cyclase type 5 [K08045; EC 4.6.1.1]
  ADCY6 (101676713): adenylate cyclase type 6 [K08046; EC 4.6.1.1]
  ADCY7 (101684190): adenylate cyclase type 7 isoform X1 [K08047; EC 4.6.1.1]
  ADCY8 (101693988): adenylate cyclase type 8 isoform X1 [K08048; EC 4.6.1.1]
  ADCY9 (101680942): adenylate cyclase type 9 [K08049; EC 4.6.1.1]
  CREB5 (101677234): cyclic AMP-responsive element-binding protein 5 [K09047]
  CREB3L3 (101679245): cyclic AMP-responsive element-binding protein 3-like protein 3 isoform X1 [K09048]
  CREB3 (101681981): cyclic AMP-responsive element-binding protein 3 [K09048]
  CREB3L4 (101684712): cyclic AMP-responsive element-binding protein 3-like protein 4 isoform X1 [K09048]
  CREB3L1 (101685244): cyclic AMP-responsive element-binding protein 3-like protein 1 [K09048]
  CREB3L2 (101688320): cyclic AMP-responsive element-binding protein 3-like protein 2 isoform X2 [K09048]
  SLC5A7 (101683210): high affinity choline transporter 1 isoform X1 [K14387]
  SLC18A3 (101678111): vesicular acetylcholine transporter [K14636]
  PRKCB (101680372): protein kinase C beta type isoform X1 [K19662; EC 2.7.11.13]
  PRKCG (101671536): protein kinase C gamma type [K19663; EC 2.7.11.13]
  PIK3CG (101681462): phosphatidylinositol 4,5-bisphosphate 3-kinase catalytic subunit gamma isoform isoform X1 [K21289; EC 2.7.1.153]
  PIK3R6 (101683093): phosphoinositide-3-kinase regulatory subunit 5/6 [K21290]
  PIK3R5 (101693865): phosphoinositide-3-kinase regulatory subunit 5/6 [K21290]
